Organism: Arabidopsis thaliana
Source: MapMan bin assignment (MapMan store resource 532)

Mercaptopyruvate sulfurtransferase (2):
RDH2, MST1

Sulfur dioxygenase (1):
- GLY3 (glyoxalase II 3)

Desulfhydrase (2):
AT5G26600, LCD

MapMan bin: Amino acid metabolism > amino acid degradation > cysteine
Identifier: 4.6.6
Parent bin: Amino acid metabolism > amino acid degradation
Child terms with annotated genes: Amino acid metabolism > amino acid degradation > cysteine > mercaptopyruvate sulfurtransferase (2); Amino acid metabolism > amino acid degradation > cysteine > sulfur dioxygenase (1); Amino acid metabolism > amino acid degradation > cysteine > cysteine desulfhydrase (2)
